Ligand: AT5G44380
Organism: Arabidopsis thaliana

Receptors in cell-cell communication lists:
FAAH (Fatty acid amide hydrolase): listed by PlantPhoneDB; from STRING